Acetoin degradation in Actinoplanes philippinensis

Class: Ketone degradation. Proteins placed by automatic annotation (unreviewed entries).

Other members. Genes: SAMN05421541_113153 (A0A1I2JQ16)
